# Cell division > DNA replication > elongation > DNA-tracking platform

Organism: Glycine max
Source: MapMan bin assignment (MapMan store resource 533)

Cell division > DNA replication > elongation > DNA-tracking platform > sliding clamp protein (PCNA) (2):
LOC100817651 LOC548079

Cell division > DNA replication > elongation > DNA-tracking platform > PCNA sliding clamp loader complex (9):
- LOC100788329 (replication factor C subunit 2)
- LOC100802809 (replication factor C subunit 1)
- LOC100775926 (replication factor C subunit 2)
- LOC100781364 (replication factor C subunit 2)
- LOC100790070 (replication factor C subunit 1)
- LOC100805231 (replication factor C subunit 3)
- LOC100782652 (replication factor C subunit 3)
- LOC100807039 (replication factor C subunit 3)
- LOC100798331 (replication factor C subunit 2)

Identifier: 13.1.3.4
Parent bin: Cell division > DNA replication > elongation
Child terms with annotated genes: Cell division > DNA replication > elongation > DNA-tracking platform > sliding clamp protein (PCNA) (2); Cell division > DNA replication > elongation > DNA-tracking platform > PCNA sliding clamp loader complex (9)
